Organism: Chlamydomonas reinhardtii
Source: MapMan bin assignment (MapMan 3, JGI v5.5)

Subgroup 1 (1):
CHLRE_03g205950v5

MapMan bin: glycolysis > unclear/dually targeted > phosphoenolpyruvate carboxykinase (PEPCK);glycolysis > cytosolic branch > phosphoenolpyruvate carboxykinase (PEPCK);signalling > calcium;minor CHO metabolism > sugar alcohols;protein > postranslational modification
Parent bin: glycolysis > unclear/dually targeted > phosphoenolpyruvate carboxykinase (PEPCK);glycolysis > cytosolic branch > phosphoenolpyruvate carboxykinase (PEPCK);signalling > calcium;minor CHO metabolism > sugar alcohols;protein
Child terms with annotated genes: glycolysis > unclear/dually targeted > phosphoenolpyruvate carboxykinase (PEPCK);glycolysis > cytosolic branch > phosphoenolpyruvate carboxykinase (PEPCK);signalling > calcium;minor CHO metabolism > sugar alcohols;protein > postranslational modification > kinase;protein (1)
